Alpha-ribazole biosynthesis in Chlamydomonas schloesseri

Class: Nucleoside biosynthesis. Proteins placed by automatic annotation (unreviewed entries).

Sub-pathway: alpha-ribazole from 5,6-dimethylbenzimidazole
Step 1 of 2: nicotinate-nucleotide--dimethylbenzimidazole phosphoribosyltransferase (EC 2.4.2.21). Genes: HYH02_014672 (A0A835SW93)
  5,6-dimethylbenzimidazole + nicotinate beta-D-ribonucleotide = alpha-ribazole 5'-phosphate + nicotinate + H(+) [RHEA:11196]
